Organism: Amborella trichopoda
Source: MapMan bin assignment (PLAZA 5.0)

Genes assigned to this bin (1):
- ATR0796G190

MapMan bin: Protein homeostasis > ubiquitin-proteasome system > N-degron pathways > Ac/N-degron pathway > Doa10 E3 ubiquitin ligase complex > E2 ubiquitin-conjugating component Ubc32
Identifier: 19.2.1.1.1.2
Parent bin: Protein homeostasis > ubiquitin-proteasome system > N-degron pathways > Ac/N-degron pathway > Doa10 E3 ubiquitin ligase complex
